Nicotinate and nicotinamide metabolism - Pseudomonas wenzhouensis
KEGG pathway pwz00760
Organism: Pseudomonas wenzhouensis (Prokaryotes > Bacteria > other Gammaproteobacteria > Pseudomonas)
The steps and any description are KEGG's general ones. This genome's genes are matched to them by orthology.
Class: Metabolism > Metabolism of cofactors and vitamins

NAD biosynthesis, aspartate => quinolinate => NAD (module M00115, complete in this genome):
1. L-Aspartate => Iminoaspartate. L-Aspartate + Oxygen <=> Iminoaspartate + Hydrogen peroxide (R00481, EC 1.4.3.16). Catalysed by L-aspartate oxidase: nadB (J7655_14365).
2. Iminoaspartate => Quinolinate. Quinolinate + 2 H2O + Orthophosphate <=> Iminoaspartate + Glycerone phosphate (R04292, EC 2.5.1.72). Catalysed by quinolinate synthase: nadA (J7655_06100).
3. Quinolinate => Nicotinate D-ribonucleotide. Nicotinate D-ribonucleotide + Diphosphate + CO2 <=> Quinolinate + 5-Phospho-alpha-D-ribose 1-diphosphate (R03348, EC 2.4.2.19). Catalysed by nicotinate-nucleotide pyrophosphorylase (carboxylating): J7655_03740.
4. Nicotinate D-ribonucleotide <=> Deamino-NAD+. ATP + Nicotinate D-ribonucleotide <=> Diphosphate + Deamino-NAD+ (R03005, EC 2.7.7.18). Catalysed by nicotinate-nucleotide adenylyltransferase: nadD (J7655_17580).
5. Deamino-NAD+ => NAD+. ATP + Deamino-NAD+ + Ammonia <=> AMP + Diphosphate + NAD+ (R00189, EC 6.3.1.5). Catalysed by NAD+ synthase: nadE (J7655_14640).

Further reactions:
Succinate semialdehyde => Succinate. Succinate semialdehyde + NAD+ + H2O <=> Succinate + NADH + H+ (R00713, EC 1.2.1.16). Catalysed by succinate-semialdehyde dehydrogenase / glutarate-semialdehyde dehydrogenase: gabD (J7655_01480), gabD (J7655_09245).
Succinate semialdehyde => Succinate. Succinate semialdehyde + NADP+ + H2O <=> Succinate + NADPH + H+ (R00714, EC 1.2.1.16, 1.2.1.79). Catalysed by succinate-semialdehyde dehydrogenase / glutarate-semialdehyde dehydrogenase: gabD.
Nicotinate D-ribonucleotide <=> Nicotinate. Nicotinate D-ribonucleotide + Diphosphate + ADP + Orthophosphate <=> Nicotinate + 5-Phospho-alpha-D-ribose 1-diphosphate + ATP + H2O + H+ (R01724, EC 6.3.4.21). Catalysed by nicotinate phosphoribosyltransferase: pncB (J7655_14635).
Nicotinate D-ribonucleotide => Nicotinate D-ribonucleoside. Nicotinate D-ribonucleotide + H2O <=> Nicotinate D-ribonucleoside + Orthophosphate (R03346, EC 3.1.3.5). Catalysed by 5'-nucleotidase: J7655_10360; 5'/3'-nucleotidase: surE (J7655_07425); 5'-nucleotidase / UDP-sugar diphosphatase: J7655_04730.
Deamino-NAD+ => Nicotinate D-ribonucleotide. Deamino-NAD+ + H2O <=> AMP + Nicotinate D-ribonucleotide (R03004, EC 3.6.1.22, 3.6.1.9). Catalysed by NAD+ diphosphatase: nudC (J7655_11805); nucleoside triphosphate diphosphatase: mazG (J7655_13030).
Nicotinamide => Nicotinate. Nicotinamide + H2O <=> Nicotinate + Ammonia (R01268, EC 3.5.1.19). Catalysed by nicotinamidase/pyrazinamidase: J7655_14630.
NAD+ => Nicotinamide D-ribonucleotide. NAD+ + H2O <=> AMP + Nicotinamide D-ribonucleotide (R00103, EC 3.6.1.22, 3.6.1.9). Catalysed by NAD+ diphosphatase: nudC; nucleoside triphosphate diphosphatase: mazG.
Nicotinamide D-ribonucleotide <=> NAD+. ATP + Nicotinamide D-ribonucleotide <=> Diphosphate + NAD+ (R00137, EC 2.7.7.18). Catalysed by nicotinate-nucleotide adenylyltransferase: nadD.
NAD+ => NADP+. ATP + NAD+ <=> ADP + NADP+ (R00104, EC 2.7.1.23). Catalysed by NAD+ kinase: J7655_07825.
NAD+ <=> NADP+. NADPH + NAD+ <=> NADP+ + NADH (R00112, EC 1.6.1.1). Catalysed by NAD(P) transhydrogenase: sthA (J7655_13910).
NAD+ => Nicotinamide. NAD+ + Histone N6-acetyl-L-lysine + H2O <=> Nicotinamide + Histone-L-lysine + O-Acetyl-ADP-ribose + H+ (R10633, EC 2.3.1.286). Catalysed by NAD-dependent protein deacetylase/lipoamidase: cobB (J7655_03795).
NAD+ => Nicotinamide. NAD+ + Protein N6-acetyl-L-lysine + H2O <=> Nicotinamide + Protein lysine + O-Acetyl-ADP-ribose + H+ (R10634, EC 2.3.1.286). Catalysed by NAD-dependent protein deacetylase/lipoamidase: cobB.
NAD+ <=> NADP+. NADPH + NAD+ + H+ <=> NADP+ + NADH + H+ (R13176, EC 7.1.1.1). Catalysed by proton-translocating NAD(P)+ transhydrogenase subunit alpha: J7655_00110, J7655_00115; proton-translocating NAD(P)+ transhydrogenase subunit beta: J7655_00120.
Nicotinamide D-ribonucleotide => Nicotinate D-ribonucleotide. Nicotinamide D-ribonucleotide + H2O <=> Nicotinate D-ribonucleotide + Ammonia (R02322, EC 3.5.1.42). Catalysed by nicotinamide-nucleotide amidase: J7655_07460.
Nicotinamide D-ribonucleotide => Nicotinamide-beta-riboside. Nicotinamide D-ribonucleotide + H2O <=> Nicotinamide-beta-riboside + Orthophosphate (R02323, EC 3.1.3.5). Catalysed by 5'-nucleotidase: J7655_10360; 5'/3'-nucleotidase: surE; 5'-nucleotidase / UDP-sugar diphosphatase: J7655_04730.

Modules complete in this genome:
NAD biosynthesis, aspartate => quinolinate => NAD (M00115)
